Pathway: Arginine and proline metabolism - Arcanobacterium hippocoleae
KEGG pathway ahx00330
Organism: Arcanobacterium hippocoleae (Prokaryotes > Bacteria > Actinomycetota > Arcanobacterium)
The steps and any description are KEGG's general ones. This genome's genes are matched to them by orthology.
Only part of this genome's gene assignments is listed here.
Class: Metabolism > Amino acid metabolism

Reactions:
* L-erythro-4-Hydroxyglutamate => (4R)-4-Hydroxy-2-oxoglutarate. L-erythro-4-Hydroxyglutamate + 2-Oxoglutarate <=> (4R)-4-Hydroxy-2-oxoglutarate + L-Glutamate (R05052, EC 2.6.1.1). Catalysed by aspartate aminotransferase: RQN30_04355.
